MUC4: predicted functional interactions
Reactome functional interaction network. Organism: Homo sapiens.

- MUC4 has a predicted functional interaction (classifier score) with MUC16 (0.90), MUC2 (0.89), MUC6 (0.88).